Cellular respiration > oxidative phosphorylation > NADH dehydrogenase complex > assembly > assembly factor (NDUFAF6)
Marchantia polymorpha, MapMan bin assignment (MapMan store resource 538)

Identifier: 2.4.1.5.7
Parent bin: Cellular respiration > oxidative phosphorylation > NADH dehydrogenase complex > assembly

Genes assigned to this bin (1):
- mapoly0004s0255
